# Hedgehog signaling pathway - fly - Helicoverpa armigera (cotton bollworm)
KEGG pathway haw04341
Organism: Helicoverpa armigera (cotton bollworm) (Eukaryotes > Animals > Insects > Lepidoptera)
Projected from a reference pathway through KEGG orthologs, so not all of it need apply to this organism.
Class: Environmental Information Processing > Signal transduction

Hedgehog (Hh) signaling plays essential roles in embryonic development and adult tissue homeostasis. It is first elucidated by genetic studies in Drosophila and the core of the Hh signaling pathway is conserved in evolution. The Hh signaling components include an important complex composed of Cos2, Fu, SuFu and Ci. In the absence of Hh, Ptc inhibits Smo and the complex promotes the formation of the Ci's repressor form CiR. In the presentation of Hh, binding Hh to Ptc relieves Smo repression, which results in Ci's activation and then the increased transcription of Hh target genes in the nucleus.

## Interactions and regulation (reference wiring, genes placed by orthology)
* Key: -> activation, -| inhibition, => induced expression, =| repressed expression, --- binding, -+- dissociation, ..> indirect effect, -/- lost interaction, ... state change.
* ptc -| smo
* hh --- boi
* hh -> ptc (binding/association)
* boi --- ptc
* Su(fu) --- ci
* cos --- ci; fu; Pka-C1 group (Pka-C1, 110377317 [PKA], 110377318 [PKA], 126056703 [PKA]); gish/dco/110374316 [CSNK1A]; sgg
* sgg -> ci (phosphorylation)
* gish/dco/110374316 [CSNK1A] -> ci (phosphorylation)
* Pka-C1 group -> ci (phosphorylation)
* Smurf -> ptc
* fu -| Su(fu)
* fu -> cos; ci (phosphorylation)
* Su(fu) -| ci
* cos --- smo
* gish/dco/110374316 [CSNK1A] -> smo (phosphorylation)
* Pka-C1 group -> smo (phosphorylation)
* Gprk2 -> smo (phosphorylation)
* The complex of slmb + Cul1 + SkpA + Roc1a ubiquitinates ci
* ci =| rdx/110383061 [SPOP]; ptc; dpp; 110369635 [EN]/110369642 [EN]/135118941 [EN]
* The complex of Cul3 + rdx/110383061 [SPOP] ubiquitinates ci
* ci => rdx/110383061 [SPOP]; ptc; dpp; 110369635 [EN]/110369642 [EN]/135118941 [EN]

## Genes
* sgg (110384573): glycogen synthase kinase-3 beta isoform X1 [K03083; EC 2.7.11.26]
* SkpA (110372361): LOW QUALITY PROTEIN: S-phase kinase-associated protein 1 [K03094]
* Cul1 (110373784): cullin 1 [K03347]
* slmb (110382090): beta-TrCP [K03362]
* Roc1a (110372277): RING-box protein 1A [K03868; EC 2.3.2.32]
* Cul3 (110371915): cullin-3 isoform X1 [K03869]
* Pka-C1 (110373248): LOW QUALITY PROTEIN: cAMP-dependent protein kinase catalytic subunit 1 [K04345; EC 2.7.11.11]
* 110377317: cAMP-dependent protein kinase catalytic subunit alpha-like [K04345; EC 2.7.11.11]
* 110377318: cAMP-dependent protein kinase catalytic subunit 1 [K04345; EC 2.7.11.11]
* 126056703: cAMP-dependent protein kinase catalytic subunit alpha-like [K04345; EC 2.7.11.11]
* dpp (110370724): bone morphogenetic protein 4 [K04662]
* Smurf (110375412): E3 ubiquitin-protein ligase SMURF2 [K04678; EC 2.3.2.26]
* hh (110374777): desert hedgehog protein B [K06224]
* ptc (110377759): patched 1 [K06225]
* smo (110375416): smoothened [K06226]
* cos (110370690): costal 2 [K06227]
* fu (110375711): fused [K06228; EC 2.7.11.1]
* Su(fu) (110381919): suppressor of fused [K06229]
* Gprk2 (110377080): G protein-coupled receptor kinase [K08291; EC 2.7.11.16]
* 110374316: casein kinase I isoform X4 [K08957; EC 2.7.11.1]
* gish (126053434): casein kinase 1, gamma [K08958; EC 2.7.11.1]
* dco (110377122): casein kinase I [K08960; EC 2.7.11.1]
* 110369635: homeobox protein invected [K09319]
* 110369642: segmentation polarity homeobox protein engrailed [K09319]
* 135118941: LOW QUALITY PROTEIN: segmentation polarity homeobox protein engrailed-like [K09319]
* 110383061: speckle-type POZ protein [K10523]
* rdx (110383902): speckle-type POZ protein [K10523]
* ci (110373905): zinc finger protein GLI1 isoform X1 [K16799]
* boi (110384540): brother of ihog [K20245]
* rasp (110378934): protein-cysteine N-palmitoyltransferase HHAT [K24678; EC 2.3.1.-]
* disp (110375005): protein dispatched 1 [K24680]
